Pathway: O-Antigen nucleotide sugar biosynthesis - Cuculus canorus (common cuckoo)
KEGG pathway cuca00541
Organism: Cuculus canorus (common cuckoo) (Eukaryotes > Animals > Birds > other Neoaves)
Genes are placed on KEGG's reference pathway by orthology. The organism may not use every step.
Only part of this genome's gene assignments is listed here.
Class: Metabolism > Glycan biosynthesis and metabolism

## CMP-Neu5Ac/Neu5Gc biosynthesis, animals, UDP-GlcNAc => CMP-Neu5Ac => CMP-Neu5Gc (module M00955, complete in this genome)
(1) UDP-N-acetyl-alpha-D-glucosamine => N-Acetyl-D-mannosamine. UDP-N-acetyl-alpha-D-glucosamine + H2O <=> N-Acetyl-D-mannosamine + UDP (R00414, EC 3.2.1.183). Catalysed by bifunctional UDP-N-acetylglucosamine 2-epimerase / N-acetylmannosamine kinase: GNE (104059926).
(2) N-Acetyl-D-mannosamine => N-Acetyl-D-mannosamine 6-phosphate. ATP + N-Acetyl-D-mannosamine <=> ADP + N-Acetyl-D-mannosamine 6-phosphate (R02705, EC 2.7.1.60). Catalysed by bifunctional UDP-N-acetylglucosamine 2-epimerase / N-acetylmannosamine kinase: GNE.
(3) N-Acetyl-D-mannosamine 6-phosphate <=> N-Acetylneuraminate 9-phosphate. N-Acetylneuraminate 9-phosphate + Orthophosphate <=> N-Acetyl-D-mannosamine 6-phosphate + Phosphoenolpyruvate + H2O (R04435, EC 2.5.1.56, 2.5.1.57). Catalysed by sialic acid synthase: NANS (104059924).
(4) N-Acetylneuraminate 9-phosphate => N-Acetylneuraminate. N-Acetylneuraminate 9-phosphate + H2O <=> N-Acetylneuraminate + Orthophosphate (R01805, EC 3.1.3.29). Catalysed by N-acylneuraminate-9-phosphatase: NANP (104057919).
(5) N-Acetylneuraminate <=> CMP-N-acetylneuraminate. CTP + N-Acetylneuraminate <=> Diphosphate + CMP-N-acetylneuraminate (R01117, EC 2.7.7.43). Catalysed by N-acylneuraminate/3-deoxy-D-glycero-D-galacto-nononate cytidylyltransferase: CMAS (104059292).
(6) CMP-N-acetylneuraminate => CMP-N-glycoloylneuraminate. Reaction R01115.

## GDP-L-Fuc biosynthesis, GDP-Man => GDP-L-Fuc (module M01016, complete in this genome)
(1) GDP-mannose => GDP-4-dehydro-6-deoxy-D-mannose. GDP-mannose <=> GDP-4-dehydro-6-deoxy-D-mannose + H2O (R00888, EC 4.2.1.47). Catalysed by GDPmannose 4,6-dehydratase: GMDS (104066648).
(2) GDP-4-dehydro-6-deoxy-D-mannose => GDP-L-fucose. GDP-L-fucose + NADP+ <=> GDP-4-dehydro-6-deoxy-D-mannose + NADPH + H+ (R05692, EC 1.1.1.271). Catalysed by GDP-L-fucose synthase: GFUS (104063951).

## Further reactions
* UDP-glucose => UDP-glucuronate. UDP-glucose + H2O + 2 NAD+ <=> UDP-glucuronate + 2 NADH + 2 H+ (R00286, EC 1.1.1.22). Catalysed by UDPglucose 6-dehydrogenase: UGDH (104064262).
* dTDP-glucose => dTDP-4-oxo-6-deoxy-D-glucose. dTDP-glucose <=> dTDP-4-oxo-6-deoxy-D-glucose + H2O (R06513, EC 4.2.1.46). Catalysed by dTDP-glucose 4,6-dehydratase: TGDS (104054876).
* D-Mannose 6-phosphate => 3-Deoxy-D-glycero-D-galacto-non-2-ulopyranosonate 9-phosphate. Phosphoenolpyruvate + D-Mannose 6-phosphate + H2O <=> 3-Deoxy-D-glycero-D-galacto-non-2-ulopyranosonate 9-phosphate + Orthophosphate (R11439, EC 2.5.1.132). Catalysed by sialic acid synthase: NANS.
* 3-Deoxy-D-glycero-D-galacto-non-2-ulopyranosonate => CMP-3-deoxy-D-glycero-D-galacto-non-2-ulopyranosonate. CTP + 3-Deoxy-D-glycero-D-galacto-non-2-ulopyranosonate <=> Diphosphate + CMP-3-deoxy-D-glycero-D-galacto-non-2-ulopyranosonate (R11441, EC 2.7.7.92). Catalysed by N-acylneuraminate/3-deoxy-D-glycero-D-galacto-nononate cytidylyltransferase: CMAS.
* D-Mannose 1-phosphate <=> GDP-mannose. GTP + D-Mannose 1-phosphate <=> Diphosphate + GDP-mannose (R00885, EC 2.7.7.13). Catalysed by mannose-1-phosphate guanylyltransferase: GMPPA (104054511), GMPPB (104059052).
* N-Glycoloyl-neuraminate <=> CMP-N-glycoloylneuraminate. CTP + N-Glycoloyl-neuraminate <=> Diphosphate + CMP-N-glycoloylneuraminate (R04215, EC 2.7.7.43). Catalysed by N-acylneuraminate/3-deoxy-D-glycero-D-galacto-nononate cytidylyltransferase: CMAS.
* Ferricytochrome b5 => Ferrocytochrome b5. NADH + 2 Ferricytochrome b5 <=> NAD+ + 2 Ferrocytochrome b5 + H+ (R00100, EC 1.6.2.2). Catalysed by cytochrome-b5 reductase: CYB5R5 (104059078), 104061844, 104062684, 104067227.
* N-Acetylneuraminate => N-Acetyl-D-mannosamine. N-Acetylneuraminate <=> N-Acetyl-D-mannosamine + Pyruvate (R01811, EC 4.1.3.3). Catalysed by N-acetylneuraminate lyase: NPL (104058598).
* D-Glucose 1-phosphate <=> UDP-glucose. UTP + D-Glucose 1-phosphate <=> Diphosphate + UDP-glucose (R00289, EC 2.7.7.9). Catalysed by UTP--glucose-1-phosphate uridylyltransferase: UGP2 (104055407).
* N-Acetyl-alpha-D-glucosamine 1-phosphate => UDP-N-acetyl-alpha-D-glucosamine. UTP + N-Acetyl-alpha-D-glucosamine 1-phosphate <=> Diphosphate + UDP-N-acetyl-alpha-D-glucosamine (R00416, EC 2.7.7.23). Catalysed by UDP-N-acetylglucosamine/UDP-N-acetylgalactosamine diphosphorylase: UAP1L1 (104059116).

## Modules complete in this genome
* CMP-Neu5Ac/Neu5Gc biosynthesis, animals, UDP-GlcNAc => CMP-Neu5Ac => CMP-Neu5Gc (M00955)
* GDP-L-Fuc biosynthesis, GDP-Man => GDP-L-Fuc (M01016)
